Organism: Bacillus selenitireducens MLS10, genome GCF_000093085.1 (Bacilli); 2 of 8 orthologous groups of one pathway present.

- CysE, Serine acetyltransferase (COG1045; EC 2.3.1.30): BSEL_RS00560 (WP_041582054.1, 225 aa)
- CysK, Cysteine synthase (COG0031; EC 2.5.1.47): BSEL_RS06480 (WP_013172181.1, 312 aa)
Not found in this genome: CysN (COG2895), MET3 (COG2046), CysC (COG0529), CysH (COG0175), CysJ (COG0369), CysI (COG0155)

Pathway or system: Cysteine biosynthesis.
